A KEGG organism pathway
Organism: Bradyrhizobium diazoefficiens USDA 110 (Prokaryotes > Bacteria > Alphaproteobacteria > Bradyrhizobium)
Projected from a reference pathway through KEGG orthologs, so not all of it need apply to this organism.

Reaction sequence 1
1) Acetyl-[acyl-carrier protein] + Malonyl-[acyl-carrier protein] => Acetoacetyl-[acp]. Acetyl-[acyl-carrier protein] + Malonyl-[acyl-carrier protein] <=> Acetoacetyl-[acp] + CO2 + Acyl-carrier protein (R04355, EC 2.3.1.179, 2.3.1.41). Catalysed by 3-oxoacyl-[acyl-carrier-protein] synthase I: fabB (blr0770); 3-oxoacyl-[acyl-carrier-protein] synthase II: fabF (bll2529), fabF (blr4085), fabF (bll3809), bll3808.
2) Acetoacetyl-[acp] <=> (3R)-3-Hydroxybutanoyl-[acyl-carrier protein]. (3R)-3-Hydroxybutanoyl-[acyl-carrier protein] + NADP+ <=> Acetoacetyl-[acp] + NADPH + H+ (R04533, EC 1.1.1.100). Catalysed by 3-oxoacyl-[acyl-carrier protein] reductase: bll7880, blr1495, fabG (blr4083), bll4020, bll1230, fabG (blr1893), fabG (bll2747), bll7782, bll7886, blr7888, blr5634, blr6288, blr5975, bdhA (bll1494), blr3451.
3) (3R)-3-Hydroxybutanoyl-[acyl-carrier protein] <=> But-2-enoyl-[acyl-carrier protein]. (3R)-3-Hydroxybutanoyl-[acyl-carrier protein] <=> But-2-enoyl-[acyl-carrier protein] + H2O (R04428, EC 4.2.1.59). Catalysed by 3-hydroxyacyl-[acyl-carrier protein] dehydratase / trans-2-decenoyl-[acyl-carrier protein] isomerase: fabA (blr0769), fabA (bll4346); 3-hydroxyacyl-[acyl-carrier-protein] dehydratase: fabZ (bll4851), bll3810.
4) But-2-enoyl-[acyl-carrier protein] <=> Butyryl-[acp]. Butyryl-[acp] + NAD+ <=> But-2-enoyl-[acyl-carrier protein] + NADH + H+ (R04429, EC 1.3.1.9). Catalysed by enoyl-[acyl-carrier protein] reductase I: fabI (blr0771), fabI (blr2629), fabI (blr3459). Alternatively: Butyryl-[acp] + NADP+ <=> But-2-enoyl-[acyl-carrier protein] + NADPH + H+ (R04430, EC 1.3.1.10). Catalysed by enoyl-[acyl-carrier protein] reductase I: fabI.
5) Butyryl-[acp] + Malonyl-[acyl-carrier protein] => 3-Oxohexanoyl-[acp]. Butyryl-[acp] + Malonyl-[acyl-carrier protein] <=> 3-Oxohexanoyl-[acp] + CO2 + Acyl-carrier protein (R04952, EC 2.3.1.179, 2.3.1.41). Catalysed by 3-oxoacyl-[acyl-carrier-protein] synthase I: fabB; 3-oxoacyl-[acyl-carrier-protein] synthase II: fabF, bll3808.
6) 3-Oxohexanoyl-[acp] <=> (3R)-3-Hydroxyhexanoyl-[acyl-carrier protein]. (3R)-3-Hydroxyhexanoyl-[acyl-carrier protein] + NADP+ <=> 3-Oxohexanoyl-[acp] + NADPH + H+ (R04953, EC 1.1.1.100). Catalysed by 3-oxoacyl-[acyl-carrier protein] reductase: bll7880, blr1495, fabG, bll4020, bll1230, bll7782, bll7886, blr7888, blr5634, blr6288, blr5975, bdhA, blr3451.
7) (3R)-3-Hydroxyhexanoyl-[acyl-carrier protein] <=> trans-Hex-2-enoyl-[acp]. (3R)-3-Hydroxyhexanoyl-[acyl-carrier protein] <=> trans-Hex-2-enoyl-[acp] + H2O (R04954, EC 4.2.1.59). Catalysed by 3-hydroxyacyl-[acyl-carrier protein] dehydratase / trans-2-decenoyl-[acyl-carrier protein] isomerase: fabA; 3-hydroxyacyl-[acyl-carrier-protein] dehydratase: fabZ, bll3810.
8) trans-Hex-2-enoyl-[acp] <=> Hexanoyl-[acp]. Hexanoyl-[acp] + NAD+ <=> trans-Hex-2-enoyl-[acp] + NADH + H+ (R04955, EC 1.3.1.9). Catalysed by enoyl-[acyl-carrier protein] reductase I: fabI. Alternatively: Hexanoyl-[acp] + NADP+ <=> trans-Hex-2-enoyl-[acp] + NADPH + H+ (R04956, EC 1.3.1.10). Catalysed by enoyl-[acyl-carrier protein] reductase I: fabI.
9) Hexanoyl-[acp] + Malonyl-[acyl-carrier protein] => 3-Oxooctanoyl-[acp]. Hexanoyl-[acp] + Malonyl-[acyl-carrier protein] <=> 3-Oxooctanoyl-[acp] + CO2 + Acyl-carrier protein (R04957, EC 2.3.1.179, 2.3.1.41). Catalysed by 3-oxoacyl-[acyl-carrier-protein] synthase I: fabB; 3-oxoacyl-[acyl-carrier-protein] synthase II: fabF, bll3808.
10) 3-Oxooctanoyl-[acp] <=> (3R)-3-Hydroxyoctanoyl-[acyl-carrier protein]. (3R)-3-Hydroxyoctanoyl-[acyl-carrier protein] + NADP+ <=> 3-Oxooctanoyl-[acp] + NADPH + H+ (R04536, EC 1.1.1.100). Catalysed by 3-oxoacyl-[acyl-carrier protein] reductase: bll7880, blr1495, fabG, bll4020, bll1230, bll7782, bll7886, blr7888, blr5634, blr6288, blr5975, bdhA, blr3451.
11) (3R)-3-Hydroxyoctanoyl-[acyl-carrier protein] <=> trans-Oct-2-enoyl-[acp]. (3R)-3-Hydroxyoctanoyl-[acyl-carrier protein] <=> trans-Oct-2-enoyl-[acp] + H2O (R04537, EC 4.2.1.59). Catalysed by 3-hydroxyacyl-[acyl-carrier protein] dehydratase / trans-2-decenoyl-[acyl-carrier protein] isomerase: fabA; 3-hydroxyacyl-[acyl-carrier-protein] dehydratase: fabZ, bll3810.
12) trans-Oct-2-enoyl-[acp] <=> Octanoyl-[acp]. Octanoyl-[acp] + NAD+ <=> trans-Oct-2-enoyl-[acp] + NADH + H+ (R04958, EC 1.3.1.9). Catalysed by enoyl-[acyl-carrier protein] reductase I: fabI. Alternatively: Octanoyl-[acp] + NADP+ <=> trans-Oct-2-enoyl-[acp] + NADPH + H+ (R04959, EC 1.3.1.10). Catalysed by enoyl-[acyl-carrier protein] reductase I: fabI.
13) Octanoyl-[acp] + Malonyl-[acyl-carrier protein] => 3-Oxodecanoyl-[acp]. Octanoyl-[acp] + Malonyl-[acyl-carrier protein] <=> 3-Oxodecanoyl-[acp] + CO2 + Acyl-carrier protein (R04960, EC 2.3.1.179, 2.3.1.41). Catalysed by 3-oxoacyl-[acyl-carrier-protein] synthase I: fabB; 3-oxoacyl-[acyl-carrier-protein] synthase II: fabF, bll3808.
14) 3-Oxodecanoyl-[acp] <=> (3R)-3-Hydroxydecanoyl-[acyl-carrier protein]. (3R)-3-Hydroxydecanoyl-[acyl-carrier protein] + NADP+ <=> 3-Oxodecanoyl-[acp] + NADPH (R04534, EC 1.1.1.100). Catalysed by 3-oxoacyl-[acyl-carrier protein] reductase: bll7880, blr1495, fabG, bll4020, bll1230, bll7782, bll7886, blr7888, blr5634, blr6288, blr5975, bdhA, blr3451.
15) (3R)-3-Hydroxydecanoyl-[acyl-carrier protein] <=> trans-Dec-2-enoyl-[acp]. (3R)-3-Hydroxydecanoyl-[acyl-carrier protein] <=> trans-Dec-2-enoyl-[acp] + H2O (R04535, EC 4.2.1.59). Catalysed by 3-hydroxyacyl-[acyl-carrier protein] dehydratase / trans-2-decenoyl-[acyl-carrier protein] isomerase: fabA; 3-hydroxyacyl-[acyl-carrier-protein] dehydratase: fabZ, bll3810.
16) trans-Dec-2-enoyl-[acp] <=> Decanoyl-[acp]. Decanoyl-[acp] + NAD+ <=> trans-Dec-2-enoyl-[acp] + NADH + H+ (R04961, EC 1.3.1.9). Catalysed by enoyl-[acyl-carrier protein] reductase I: fabI. Alternatively: Decanoyl-[acp] + NADP+ <=> trans-Dec-2-enoyl-[acp] + NADPH + H+ (R04962, EC 1.3.1.10). Catalysed by enoyl-[acyl-carrier protein] reductase I: fabI.
17) Decanoyl-[acp] + Malonyl-[acyl-carrier protein] => 3-Oxododecanoyl-[acp]. Decanoyl-[acp] + Malonyl-[acyl-carrier protein] <=> 3-Oxododecanoyl-[acp] + CO2 + Acyl-carrier protein (R04963, EC 2.3.1.179, 2.3.1.41). Catalysed by 3-oxoacyl-[acyl-carrier-protein] synthase I: fabB; 3-oxoacyl-[acyl-carrier-protein] synthase II: fabF, bll3808.
18) 3-Oxododecanoyl-[acp] <=> (3R)-3-Hydroxydodecanoyl-[acyl-carrier protein]. (3R)-3-Hydroxydodecanoyl-[acyl-carrier protein] + NADP+ <=> 3-Oxododecanoyl-[acp] + NADPH + H+ (R04964, EC 1.1.1.100). Catalysed by 3-oxoacyl-[acyl-carrier protein] reductase: bll7880, blr1495, fabG, bll4020, bll1230, bll7782, bll7886, blr7888, blr5634, blr6288, blr5975, bdhA, blr3451.
19) (3R)-3-Hydroxydodecanoyl-[acyl-carrier protein] <=> trans-Dodec-2-enoyl-[acp]. (3R)-3-Hydroxydodecanoyl-[acyl-carrier protein] <=> trans-Dodec-2-enoyl-[acp] + H2O (R04965, EC 4.2.1.59). Catalysed by 3-hydroxyacyl-[acyl-carrier protein] dehydratase / trans-2-decenoyl-[acyl-carrier protein] isomerase: fabA; 3-hydroxyacyl-[acyl-carrier-protein] dehydratase: fabZ, bll3810.
20) trans-Dodec-2-enoyl-[acp] <=> Dodecanoyl-[acyl-carrier protein]. Dodecanoyl-[acyl-carrier protein] + NAD+ <=> trans-Dodec-2-enoyl-[acp] + NADH + H+ (R04724, EC 1.3.1.9). Catalysed by enoyl-[acyl-carrier protein] reductase I: fabI. Alternatively: Dodecanoyl-[acyl-carrier protein] + NADP+ <=> trans-Dodec-2-enoyl-[acp] + NADPH + H+ (R04725, EC 1.3.1.10). Catalysed by enoyl-[acyl-carrier protein] reductase I: fabI.
21) Dodecanoyl-[acyl-carrier protein] + Malonyl-[acyl-carrier protein] => 3-Oxotetradecanoyl-[acp]. Dodecanoyl-[acyl-carrier protein] + Malonyl-[acyl-carrier protein] <=> 3-Oxotetradecanoyl-[acp] + CO2 + Acyl-carrier protein (R04726, EC 2.3.1.179, 2.3.1.41). Catalysed by 3-oxoacyl-[acyl-carrier-protein] synthase I: fabB; 3-oxoacyl-[acyl-carrier-protein] synthase II: fabF, bll3808.
22) 3-Oxotetradecanoyl-[acp] <=> (3R)-3-Hydroxytetradecanoyl-[acyl-carrier protein]. (3R)-3-Hydroxytetradecanoyl-[acyl-carrier protein] + NADP+ <=> 3-Oxotetradecanoyl-[acp] + NADPH + H+ (R04566, EC 1.1.1.100). Catalysed by 3-oxoacyl-[acyl-carrier protein] reductase: bll7880, blr1495, fabG, bll4020, bll1230, bll7782, bll7886, blr7888, blr5634, blr6288, blr5975, bdhA, blr3451.
23) (3R)-3-Hydroxytetradecanoyl-[acyl-carrier protein] <=> trans-Tetradec-2-enoyl-[acp]. (3R)-3-Hydroxytetradecanoyl-[acyl-carrier protein] <=> trans-Tetradec-2-enoyl-[acp] + H2O (R04568, EC 4.2.1.59). Catalysed by 3-hydroxyacyl-[acyl-carrier protein] dehydratase / trans-2-decenoyl-[acyl-carrier protein] isomerase: fabA; 3-hydroxyacyl-[acyl-carrier-protein] dehydratase: fabZ, bll3810.
24) trans-Tetradec-2-enoyl-[acp] <=> Tetradecanoyl-[acp]. Tetradecanoyl-[acp] + NAD+ <=> trans-Tetradec-2-enoyl-[acp] + NADH + H+ (R04966, EC 1.3.1.9). Catalysed by enoyl-[acyl-carrier protein] reductase I: fabI. Alternatively: Tetradecanoyl-[acp] + NADP+ <=> trans-Tetradec-2-enoyl-[acp] + NADPH + H+ (R04967, EC 1.3.1.10). Catalysed by enoyl-[acyl-carrier protein] reductase I: fabI.
25) Tetradecanoyl-[acp] + Malonyl-[acyl-carrier protein] => 3-Oxohexadecanoyl-[acp]. Tetradecanoyl-[acp] + Malonyl-[acyl-carrier protein] <=> 3-Oxohexadecanoyl-[acp] + CO2 + Acyl-carrier protein (R04968, EC 2.3.1.179, 2.3.1.41). Catalysed by 3-oxoacyl-[acyl-carrier-protein] synthase I: fabB; 3-oxoacyl-[acyl-carrier-protein] synthase II: fabF, bll3808.
26) 3-Oxohexadecanoyl-[acp] <=> (3R)-3-Hydroxypalmitoyl-[acyl-carrier protein]. (3R)-3-Hydroxypalmitoyl-[acyl-carrier protein] + NADP+ <=> 3-Oxohexadecanoyl-[acp] + NADPH + H+ (R04543, EC 1.1.1.100). Catalysed by 3-oxoacyl-[acyl-carrier protein] reductase: bll7880, blr1495, fabG, bll4020, bll1230, bll7782, bll7886, blr7888, blr5634, blr6288, blr5975, bdhA, blr3451.
27) (3R)-3-Hydroxypalmitoyl-[acyl-carrier protein] <=> trans-Hexadec-2-enoyl-[acp]. (3R)-3-Hydroxypalmitoyl-[acyl-carrier protein] <=> trans-Hexadec-2-enoyl-[acp] + H2O (R04544, EC 4.2.1.59). Catalysed by 3-hydroxyacyl-[acyl-carrier protein] dehydratase / trans-2-decenoyl-[acyl-carrier protein] isomerase: fabA; 3-hydroxyacyl-[acyl-carrier-protein] dehydratase: fabZ, bll3810.
28) trans-Hexadec-2-enoyl-[acp] <=> Hexadecanoyl-[acp]. Hexadecanoyl-[acp] + NAD+ <=> trans-Hexadec-2-enoyl-[acp] + NADH + H+ (R04969, EC 1.3.1.9). Catalysed by enoyl-[acyl-carrier protein] reductase I: fabI. Alternatively: Hexadecanoyl-[acp] + NADP+ <=> trans-Hexadec-2-enoyl-[acp] + NADPH + H+ (R04970, EC 1.3.1.10). Catalysed by enoyl-[acyl-carrier protein] reductase I: fabI.

Reaction sequence 2 (genes listed for only part of it)
1) Acetyl-CoA <=> Malonyl-CoA. ATP + Acetyl-CoA + HCO3- <=> ADP + Orthophosphate + Malonyl-CoA (R00742, EC 6.4.1.2). Catalysed by acetyl-CoA carboxylase, biotin carboxylase subunit: accC (bll4290), unnamed protein product (bll3638); acetyl-CoA carboxylase carboxyl transferase subunit alpha: accA (blr0191); acetyl-CoA carboxylase carboxyl transferase subunit beta: accD (blr0747); acetyl-CoA carboxylase biotin carboxyl carrier protein: accB (bll4291), bll3639.
2) Malonyl-CoA => Malonyl-[acyl-carrier protein]. Malonyl-CoA + Acyl-carrier protein <=> CoA + Malonyl-[acyl-carrier protein] (R01626, EC 2.3.1.39). Catalysed by [acyl-carrier-protein] S-malonyltransferase: mdcH (bll1271), fabD (blr4082), bll0263.
3) From the substrate of step 1: Acetyl-CoA => Acetyl-[acyl-carrier protein]. Reaction R01624. No gene is listed for this step.
4) Acetyl-[acyl-carrier protein] + Malonyl-[acyl-carrier protein] => Acetoacetyl-[acp]. Reaction R04355 (fabB, fabF, bll3808), as in step 1 of reaction sequence 1.
Alternative to steps 3-4: Acetyl-CoA + Malonyl-[acyl-carrier protein] => Acetoacetyl-[acp]. Acetyl-CoA + Malonyl-[acyl-carrier protein] <=> Acetoacetyl-[acp] + CoA + CO2 (R10707, EC 2.3.1.180). Catalysed by 3-oxoacyl-[acyl-carrier-protein] synthase III: fabH (bll5020).

Further reactions
Hexadecanoic acid => Palmitoyl-CoA. ATP + Hexadecanoic acid + CoA <=> AMP + Palmitoyl-CoA + Diphosphate (R01280, EC 6.2.1.3). Catalysed by long-chain-fatty-acid---CoA ligase: blr2951, bll0994, blr1288, bll7820, bll7928, blr5963, fadD (bll1319), bll7293.
Acyl-[acyl-carrier protein] + Malonyl-[acyl-carrier protein] => 3-Oxoacyl-[acyl-carrier protein]. Acyl-[acyl-carrier protein] + Malonyl-[acyl-carrier protein] <=> 3-Oxoacyl-[acyl-carrier protein] + CO2 + Acyl-carrier protein (R02768, EC 2.3.1.179, 2.3.1.41). Catalysed by 3-oxoacyl-[acyl-carrier-protein] synthase I: fabB; 3-oxoacyl-[acyl-carrier-protein] synthase II: fabF, bll3808.
3-Oxoacyl-[acyl-carrier protein] <=> (3R)-3-Hydroxyacyl-[acyl-carrier protein]. (3R)-3-Hydroxyacyl-[acyl-carrier protein] + NADP+ <=> 3-Oxoacyl-[acyl-carrier protein] + NADPH + H+ (R02767, EC 1.1.1.100). Catalysed by 3-oxoacyl-[acyl-carrier protein] reductase: bll7880, blr1495, fabG, bll4020, bll1230, bll7782, bll7886, blr7888, blr5634, blr6288, blr5975, bdhA, blr3451.
(3R)-3-Hydroxyacyl-[acyl-carrier protein] <=> trans-2,3-Dehydroacyl-[acyl-carrier protein]. (3R)-3-Hydroxyacyl-[acyl-carrier protein] <=> trans-2,3-Dehydroacyl-[acyl-carrier protein] + H2O (R10208, EC 4.2.1.59). Catalysed by 3-hydroxyacyl-[acyl-carrier protein] dehydratase / trans-2-decenoyl-[acyl-carrier protein] isomerase: fabA; 3-hydroxyacyl-[acyl-carrier-protein] dehydratase: fabZ, bll3810.
trans-2,3-Dehydroacyl-[acyl-carrier protein] <=> Acyl-[acyl-carrier protein]. Acyl-[acyl-carrier protein] + NAD+ <=> trans-2,3-Dehydroacyl-[acyl-carrier protein] + NADH + H+ (R01403, EC 1.3.1.9). Catalysed by enoyl-[acyl-carrier protein] reductase I: fabI.
trans-2,3-Dehydroacyl-[acyl-carrier protein] <=> Acyl-[acyl-carrier protein]. Acyl-[acyl-carrier protein] + NADP+ <=> trans-2,3-Dehydroacyl-[acyl-carrier protein] + NADPH + H+ (R01404, EC 1.3.1.10). Catalysed by enoyl-[acyl-carrier protein] reductase I: fabI.
Hexadecanoyl-[acp] + Malonyl-[acyl-carrier protein] => 3-Oxostearoyl-[acp]. Hexadecanoyl-[acp] + Malonyl-[acyl-carrier protein] <=> 3-Oxostearoyl-[acp] + Acyl-carrier protein + CO2 (R07762, EC 2.3.1.179, 2.3.1.41). Catalysed by 3-oxoacyl-[acyl-carrier-protein] synthase I: fabB; 3-oxoacyl-[acyl-carrier-protein] synthase II: fabF, bll3808.
3-Oxostearoyl-[acp] <=> (3R)-3-Hydroxyoctadecanoyl-[acyl-carrier protein]. 3-Oxostearoyl-[acp] + NADPH + H+ <=> (3R)-3-Hydroxyoctadecanoyl-[acyl-carrier protein] + NADP+ (R07763, EC 1.1.1.100). Catalysed by 3-oxoacyl-[acyl-carrier protein] reductase: bll7880, blr1495, fabG, bll4020, bll1230, bll7782, bll7886, blr7888, blr5634, blr6288, blr5975, bdhA, blr3451.
(3R)-3-Hydroxyoctadecanoyl-[acyl-carrier protein] <=> (2E)-Octadecenoyl-[acp]. (3R)-3-Hydroxyoctadecanoyl-[acyl-carrier protein] <=> (2E)-Octadecenoyl-[acp] + H2O (R07764, EC 2.3.1.-, 4.2.1.-). Catalysed by 3-hydroxyacyl-[acyl-carrier-protein] dehydratase: fabZ, bll3810.
(2E)-Octadecenoyl-[acp] <=> Octadecanoyl-[acyl-carrier protein]. (2E)-Octadecenoyl-[acp] + NADH + H+ <=> Octadecanoyl-[acyl-carrier protein] + NAD+ (R07765, EC 1.3.1.9). Catalysed by enoyl-[acyl-carrier protein] reductase I: fabI.
trans-Dec-2-enoyl-[acp] <=> cis-Dec-3-enoyl-[acp] (R07639, EC 5.3.3.14). Catalysed by 3-hydroxyacyl-[acyl-carrier protein] dehydratase / trans-2-decenoyl-[acyl-carrier protein] isomerase: fabA.
Long-chain fatty acid => Long-chain acyl-CoA. ATP + Long-chain fatty acid + CoA <=> AMP + Diphosphate + Long-chain acyl-CoA (R00390, EC 6.2.1.3). Catalysed by long-chain-fatty-acid---CoA ligase: blr2951, bll0994, blr1288, bll7820, bll7928, blr5963, fadD, bll7293.

Other genes on the map
acpP (bsr4084): acyl carrier protein [K02078]

Name of this pathway: Fatty acid biosynthesis - Bradyrhizobium diazoefficiens USDA 110
KEGG pathway bja00061
Class: Metabolism > Lipid metabolism

Modules complete in this genome
beta-Oxidation, acyl-CoA synthesis (M00086)
Fatty acid biosynthesis, initiation (M00082)
Fatty acid biosynthesis, elongation (M00083)
